Protein lipoylation via endogenous pathway in Paracoccus halophilus

Class: Protein modification. Proteins placed by automatic annotation (unreviewed entries).

Sub-pathway: protein N(6)-(lipoyl)lysine from octanoyl-[acyl-carrier-protein]
Step 1 of 2: lipoyl(octanoyl) transferase (EC 2.3.1.181). Genes: lipB (IT41_02525, A0A099F7V1)
  octanoyl-[ACP] + L-lysyl-[protein] = N(6)-octanoyl-L-lysyl-[protein] + holo-[ACP] + H(+) [RHEA:17665]
Step 2 of 2: lipoyl synthase (EC 2.8.1.8). Genes: lipA (IT41_01790, A0A099F8F4)
  [[Fe-S] cluster scaffold protein carrying a second [4Fe-4S](2+) cluster] + N(6)-octanoyl-L-lysyl-[protein] + 2 oxidized [2Fe-2S]-[ferredoxin] + 2 S-adenosyl-L-methionine + 4 H(+) = [[Fe-S] cluster scaffold protein] + N(6)-[(R)-dihydrolipoyl]-L-lysyl-[protein] + 4 Fe(3+) + 2 hydrogen sulfide + 2 5'-deoxyadenosine + 2 L-methionine + 2 reduced [2Fe-2S]-[ferredoxin] [RHEA:16585]
